# Nutrient uptake > nitrogen assimilation > ammonium assimilation > glutamine synthetase activities

Organism: Phyllostachys edulis
Source: MapMan bin assignment (PLAZA 5.0)

Nutrient uptake > nitrogen assimilation > ammonium assimilation > glutamine synthetase activities > cytosolic glutamine synthetase (GLN1) (5):
- PH02Gene04855
- PH02Gene08093
- PH02Gene26599
- PH02Gene01111
- PH02Gene11764

Nutrient uptake > nitrogen assimilation > ammonium assimilation > glutamine synthetase activities > plastidial glutamine synthetase (GLN2) (2):
PH02Gene00428, PH02Gene39509

Identifier: 25.1.4.1
Parent bin: Nutrient uptake > nitrogen assimilation > ammonium assimilation
Child terms with annotated genes: Nutrient uptake > nitrogen assimilation > ammonium assimilation > glutamine synthetase activities > cytosolic glutamine synthetase (GLN1) (5); Nutrient uptake > nitrogen assimilation > ammonium assimilation > glutamine synthetase activities > plastidial glutamine synthetase (GLN2) (2)
